L-methionine biosynthesis via de novo pathway in Bacteroides reticulotermitis JCM 10512

Class: Amino-acid biosynthesis. Proteins placed by automatic annotation (unreviewed entries).

Sub-pathway: L-homoserine from L-aspartate
Step 1 of 3: aspartate kinase (EC 2.7.2.4). Genes: JCM10512_4547 (W4UXV5)
  L-aspartate + ATP = 4-phospho-L-aspartate + ADP [RHEA:23776]
Step 1 of 3: aspartate kinase (EC 2.7.2.4); homoserine dehydrogenase (EC 1.1.1.3). Genes: JCM10512_3786 (W4UXN3)
  L-aspartate + ATP = 4-phospho-L-aspartate + ADP [RHEA:23776]
  L-homoserine + NAD(+) = L-aspartate 4-semialdehyde + NADH + H(+) [RHEA:15757]
  L-homoserine + NADP(+) = L-aspartate 4-semialdehyde + NADPH + H(+) [RHEA:15761]
Step 2 of 3: aspartate-semialdehyde dehydrogenase (EC 1.2.1.11). Genes: asd (JCM10512_961, W4UQ14)
  L-aspartate 4-semialdehyde + phosphate + NADP(+) = 4-phospho-L-aspartate + NADPH + H(+) [RHEA:24284]

Sub-pathway: L-methionine from L-homocysteine (MetH route)
Step 1 of 1: methionine synthase (EC 2.1.1.13). Genes: JCM10512_1256 (W4UR73)
  (6S)-5-methyl-5,6,7,8-tetrahydrofolate + L-homocysteine = (6S)-5,6,7,8-tetrahydrofolate + L-methionine [RHEA:11172]

Sub-pathway: O-acetyl-L-homoserine from L-homoserine
Step 1 of 1: homoserine O-acetyltransferase (EC 2.3.1.31). Genes: metAA (JCM10512_3773, W4UWM0)
  L-homoserine + acetyl-CoA = O-acetyl-L-homoserine + CoA [RHEA:13701]

Not placed at a step:
Other members. Genes: JCM10512_2504 (W4UU79)
